Organism: Trichoderma reesei QM6a. Proteins placed by automatic annotation (unreviewed entries).

Sub-pathway: L-tryptophan from chorismate
Step 4 of 5: indole-3-glycerol-phosphate synthase (EC 4.1.1.48); phosphoribosylanthranilate isomerase (EC 5.3.1.24); anthranilate synthase (EC 4.1.3.27). Genes: TRIREDRAFT_67003 (G0RRX2)
  1-(2-carboxyphenylamino)-1-deoxy-D-ribulose 5-phosphate + H(+) = (1S,2R)-1-C-(indol-3-yl)glycerol 3-phosphate + CO2 + H2O [RHEA:23476]
  N-(5-phospho-beta-D-ribosyl)anthranilate = 1-(2-carboxyphenylamino)-1-deoxy-D-ribulose 5-phosphate [RHEA:21540]
  chorismate + L-glutamine = anthranilate + pyruvate + L-glutamate + H(+) [RHEA:21732]
Step 5 of 5: tryptophan synthase (EC 4.2.1.20). Genes: trp (TRIREDRAFT_51103, G0RSB6)
  (1S,2R)-1-C-(indol-3-yl)glycerol 3-phosphate + L-serine = D-glyceraldehyde 3-phosphate + L-tryptophan + H2O [RHEA:10532]

Not placed at a step:
Other members. Genes: TRIREDRAFT_102744 (G0R856)

Pathway: L-tryptophan biosynthesis (amino-acid biosynthesis) in Trichoderma reesei QM6a.
